A KEGG organism pathway
Organism: Acanthaster planci (crown-of-thorns starfish) (Eukaryotes > Animals > other Deuterostomes > Echinoderms)
Derived from the reference map by orthology, which does not show that the pathway is active here.

[Reaction sequence 1]
1. N-Acylsphingosine => Galactosylceramide. UDP-alpha-D-galactose + N-Acylsphingosine <=> UDP + Galactosylceramide (R01500, EC 2.4.1.47). Catalysed by ceramide galactosyltransferase: 110976680, 110983599, 110983924.
2. Galactosylceramide => Sulfatide. 3'-Phosphoadenylyl sulfate + Galactosylceramide <=> Adenosine 3',5'-bisphosphate + Sulfatide (R04017, EC 2.8.2.11). Catalysed by galactosylceramide sulfotransferase: LOC110973021 (110973021), LOC110973128 (110973128), LOC110980321 (110980321), LOC110983019 (110983019), LOC110983321 (110983321), LOC110985022 (110985022), LOC110991248 (110991248), LOC110991249 (110991249).
3. New starting compound: 1-Alkyl-2-acylglycerol => Galactosyl-1-alkyl-2-acylglycerol. 1-Alkyl-2-acylglycerol + UDP-alpha-D-galactose <=> Galactosyl-1-alkyl-2-acylglycerol + UDP (R10804, EC 2.4.1.47). Catalysed by ceramide galactosyltransferase: 110976680, 110983599, 110983924.
4. Galactosyl-1-alkyl-2-acylglycerol => Seminolipid. 3'-Phosphoadenylyl sulfate + Galactosyl-1-alkyl-2-acylglycerol <=> Adenosine 3',5'-bisphosphate + Seminolipid (R10805, EC 2.8.2.11). Catalysed by galactosylceramide sulfotransferase: LOC110973021, LOC110973128, LOC110980321, LOC110983019, LOC110983321, LOC110985022, LOC110991248, LOC110991249.

[Further reactions]
- 1-(1-Alkenyl)-sn-glycero-3-phosphocholine => sn-Glycero-3-phosphocholine. 1-(1-Alkenyl)-sn-glycero-3-phosphocholine + H2O <=> Aldehyde + sn-Glycero-3-phosphocholine (R02745, EC 3.3.2.2). Catalysed by alkenylglycerophosphocholine hydrolase: LOC110975059 (110975059).
- sn-Glycero-3-phosphoethanolamine => 1-(1-Alkenyl)-sn-glycero-3-phosphoethanolamine. 1-(1-Alkenyl)-sn-glycero-3-phosphoethanolamine + H2O <=> Aldehyde + sn-Glycero-3-phosphoethanolamine (R03415, EC 3.3.2.2). Catalysed by alkenylglycerophosphocholine hydrolase: LOC110975059.
- O-1-Alk-1-enyl-2-acyl-sn-glycero-3-phosphoethanolamine => 1-(1-Alkenyl)-sn-glycero-3-phosphoethanolamine. O-1-Alk-1-enyl-2-acyl-sn-glycero-3-phosphoethanolamine + H2O <=> 1-(1-Alkenyl)-sn-glycero-3-phosphoethanolamine + Carboxylate (R07379, EC 3.1.1.4). Catalysed by secretory phospholipase A2: LOC110973077 (110973077), LOC110973092 (110973092), LOC110973093 (110973093), LOC110973094 (110973094), LOC110973095 (110973095), 110973131, LOC110977408 (110977408), LOC110977412 (110977412), LOC110977466 (110977466), LOC110977479 (110977479), LOC110977557 (110977557), LOC110979926 (110979926), LOC110980726 (110980726), LOC110980728 (110980728), LOC110991246 (110991246), LOC110991257 (110991257); phospholipase B1, membrane-associated: LOC110981397 (110981397), LOC110981452 (110981452); HRAS-like suppressor 3: 110989105, 110990986.
- 1-(1-Alkenyl)-sn-glycero-3-phosphoethanolamine => 1-(1-Alkenyl)-sn-glycero-3-phosphate. 1-(1-Alkenyl)-sn-glycero-3-phosphoethanolamine + H2O <=> 1-(1-Alkenyl)-sn-glycero-3-phosphate + Ethanolamine (R07388, EC 3.1.4.39). Catalysed by lysophospholipase D: gdpd1 (110984874).
- O-1-Alk-1-enyl-2-acyl-sn-glycero-3-phosphoethanolamine <=> 1-Alkenyl-2-acylglycerol. O-1-Alk-1-enyl-2-acyl-sn-glycero-3-phosphoethanolamine + CMP <=> 1-Alkenyl-2-acylglycerol + CDP-ethanolamine (R07384, EC 2.7.8.1). Catalysed by ethanolaminephosphotransferase: selenoi (110982737).
- O-1-Alk-1-enyl-2-acyl-sn-glycero-3-phosphoethanolamine => 2-Acyl-1-(1-alkenyl)-sn-glycero-3-phosphate. O-1-Alk-1-enyl-2-acyl-sn-glycero-3-phosphoethanolamine + H2O <=> 2-Acyl-1-(1-alkenyl)-sn-glycero-3-phosphate + Ethanolamine (R07385, EC 3.1.4.4). Catalysed by phospholipase D1/2: 110987506; phospholipase D3/4: pld3 (110988369).
- 1-Alkyl-2-acetyl-sn-glycerol => 2-Acetyl-1-alkyl-sn-glycero-3-phosphocholine. CDP-choline + 1-Alkyl-2-acetyl-sn-glycerol <=> CMP + 2-Acetyl-1-alkyl-sn-glycero-3-phosphocholine (R04321, EC 2.7.8.2). Catalysed by diacylglycerol cholinephosphotransferase: 110979864.
- 2-Acetyl-1-alkyl-sn-glycero-3-phosphocholine => 1-Organyl-2-lyso-sn-glycero-3-phosphocholine. 2-Acetyl-1-alkyl-sn-glycero-3-phosphocholine + H2O <=> 1-Organyl-2-lyso-sn-glycero-3-phosphocholine + Acetate (R04452, EC 3.1.1.47). Catalysed by platelet-activating factor acetylhydrolase: 110989458; platelet-activating factor acetylhydrolase IB subunit alpha: 110982294; platelet-activating factor acetylhydrolase IB subunit beta/gamma: 110976804.
- 1-Organyl-2-lyso-sn-glycero-3-phosphocholine => 2-Acetyl-1-alkyl-sn-glycero-3-phosphocholine. Acetyl-CoA + 1-Organyl-2-lyso-sn-glycero-3-phosphocholine <=> CoA + 2-Acetyl-1-alkyl-sn-glycero-3-phosphocholine (R03437, EC 2.3.1.67). Catalysed by lysophosphatidylcholine acyltransferase / lyso-PAF acetyltransferase: lpcat2 (110980052).
- 1-Organyl-2-lyso-sn-glycero-3-phosphocholine => 1-Radyl-2-acyl-sn-glycero-3-phosphocholine. Acyl-CoA + 1-Organyl-2-lyso-sn-glycero-3-phosphocholine <=> CoA + 1-Radyl-2-acyl-sn-glycero-3-phosphocholine (R03438, EC 2.3.1.23). Catalysed by lysophosphatidylcholine acyltransferase / lyso-PAF acetyltransferase: lpcat2.
- 1-Radyl-2-acyl-sn-glycero-3-phosphocholine => 1-Organyl-2-lyso-sn-glycero-3-phosphocholine. 1-Radyl-2-acyl-sn-glycero-3-phosphocholine + H2O <=> 1-Organyl-2-lyso-sn-glycero-3-phosphocholine + Carboxylate (R07387, EC 3.1.1.4). Catalysed by secretory phospholipase A2: LOC110973077, LOC110973092, LOC110973093, LOC110973094, LOC110973095, 110973131, LOC110977408, LOC110977412, LOC110977466, LOC110977479, LOC110977557, LOC110979926, LOC110980726, LOC110980728, LOC110991246, LOC110991257; phospholipase B1, membrane-associated: LOC110981397, LOC110981452; HRAS-like suppressor 3: 110989105, 110990986.
- 2-Acyl-1-alkyl-sn-glycero-3-phosphate => 1-Alkyl-2-acylglycerol. 2-Acyl-1-alkyl-sn-glycero-3-phosphate + H2O <=> 1-Alkyl-2-acylglycerol + Orthophosphate (R04162, EC 3.1.3.4). Catalysed by phospholipid phosphatase: LOC110985316 (110985316), LOC110987045 (110987045).
- 1-Alkyl-2-acylglycerol => 1-Alkyl-2-acylglycerophosphoethanolamine. CDP-ethanolamine + 1-Alkyl-2-acylglycerol <=> CMP + 1-Alkyl-2-acylglycerophosphoethanolamine (R06364, EC 2.7.8.1). Catalysed by ethanolaminephosphotransferase: selenoi.
- 1-Alkyl-2-acylglycerophosphoethanolamine => O-1-Alk-1-enyl-2-acyl-sn-glycero-3-phosphoethanolamine. 1-Alkyl-2-acylglycerophosphoethanolamine + 2 Ferrocytochrome b5 + Oxygen + 2 H+ <=> O-1-Alk-1-enyl-2-acyl-sn-glycero-3-phosphoethanolamine + 2 Ferricytochrome b5 + 2 H2O (R04571, EC 1.14.19.77). Catalysed by plasmanylethanolamine desaturase: tmem189 (110982200).
- 1-Alkyl-2-acylglycerol => 1-Radyl-2-acyl-sn-glycero-3-phosphocholine. 1-Alkyl-2-acylglycerol + CDP-choline <=> 1-Radyl-2-acyl-sn-glycero-3-phosphocholine + CMP (R07389, EC 2.7.8.2). Catalysed by diacylglycerol cholinephosphotransferase: 110979864.
- Acylglycerone phosphate => O-Alkylglycerone phosphate. Acylglycerone phosphate + Long-chain alcohol <=> O-Alkylglycerone phosphate + Long-chain acid anion (R04311, EC 2.5.1.26). Catalysed by alkyldihydroxyacetonephosphate synthase: agps (110986604).

[Other genes on the map]
- [EC:3.1.4.39]

Name of this pathway: Ether lipid metabolism - Acanthaster planci (crown-of-thorns starfish)
KEGG pathway aplc00565
Class: Metabolism > Lipid metabolism

[Modules complete in this genome]
- Sulfoglycolipids biosynthesis, ceramide/1-alkyl-2-acylglycerol => sulfatide/seminolipid (M00067)
